L-valine degradation I

Organism: Setaria italica
Source: SetariaCyc table of 20230103 (computationally predicted pathway/genome database)

Identifier: VALDEG-PWY
Pathway class: L-valine Degradation
Linked pathways: 3-methyl-2-oxobutanoate -> phosphopantothenate biosynthesis I
Evidence in the reference record: computational

Summary (from the reference record of this pathway):
In plants the branched-chain amino acids, leucine, isoleucine and valine, can be broken down. The end products of the catabolic pathways, acetyl-CoA, propionyl-CoA and acetoacetate, enter the TCA cycle to generate energy. The branched-chain amino acids promote their own degradations, but only during seed germination, senescence, or under sugar starvation. It suggests the degradation pathways provide alternative carbon sources for the plant during severe conditions. In addition, the branched-chain amino acids and their derived alpha-keto acids are cytotoxic. Thus the degradation pathways may be an important detoxification mechanism to prevent their build-up. Degradation of the three branched-chain amino acids shares the same enzymes for the initial steps. All the Arabidopsis enzymes for leucine degradation have been detected in mitochondria[PMID 14764908], suggesting a mitochondrial location of the pathway. A few later step enzymes for isoleucine and valine degradation were not detected in this organelle. Rather, they were found in peroxisomes. It is possible that the degradation of isoleucine and valine spans mitochondria and peroxisomes in Arabidopsis[PMID 14764908]. In some other plants including mung bean and sunflower, isolated peroxisomes can convert labeled branched-chain amino acids to propionyl- and acetyl-CoAs. It indicates peroxisomes could be the sole location of branched-chain amino acid degradation pathways in certain species[PMID 16666252, 16667190].

Steps:
1. L-valine + 2-oxoglutarate <=> L-glutamate + 3-methyl-2-oxobutanoate (EC 2.6.1.42; BRANCHED-CHAINAMINOTRANSFERVAL-RXN)
   no enzyme is linked to this step in the database
2. 3-methyl-2-oxobutanoate + coenzyme A + NAD+ => isobutanoyl-CoA + CO2 + NADH (EC 1.2.1.25; 1.2.1.25-RXN)
   no enzyme is linked to this step in the database
3. isobutanoyl-CoA + an oxidized electron-transfer flavoprotein + H+ => methylacrylyl-CoA + a reduced electron-transfer flavoprotein (EC 1.3.8.5; MEPROPCOA-FAD-RXN)
   no enzyme is linked to this step in the database
4. methylacrylyl-CoA + H2O => (S)-3-hydroxy-isobutanoyl-CoA (EC 4.2.1.17; METHYLACYLYLCOA-HYDROXY-RXN)
   no enzyme is linked to this step in the database
5. (S)-3-hydroxy-isobutanoyl-CoA + H2O => (S)-3-hydroxy-isobutanoate + H+ + coenzyme A (EC 3.1.2.4; 3-HYDROXYISOBUTYRYL-COA-HYDROLASE-RXN)
   enzyme: 3-hydroxyisobutyryl-CoA hydrolase, encoded by Seita.8G175000, Seita.8G174200, Seita.8G174100, Seita.8G174400, Seita.4G226800, Seita.9G329100, Seita.9G312800, Seita.5G320100
6. (S)-3-hydroxy-isobutanoate + NAD+ => H+ + NADH + (S)-methylmalonate-semialdehyde (EC 1.1.1.31; 3-HYDROXYISOBUTYRATE-DEHYDROGENASE-RXN)
   enzyme: 3-hydroxyisobutyrate dehydrogenase, encoded by Seita.4G262700
7. (S)-methylmalonate-semialdehyde + coenzyme A + NAD+ + H2O => propanoyl-CoA + hydrogen carbonate + NADH + H+ (EC 1.2.1.27; RXN-11213)
   no enzyme is linked to this step in the database
8. L-glutamate + (S)-methylmalonate-semialdehyde <=> 2-oxoglutarate + (S)-3-amino-2-methylpropanoate (EC 2.6.1.22; 2.6.1.22-RXN)
   no enzyme is linked to this step in the database
   follows step 6

Genes (9): Seita.8G175000, Seita.8G174200, Seita.8G174100, Seita.8G174400, Seita.4G226800, Seita.9G329100, Seita.9G312800, Seita.5G320100, Seita.4G262700
